Organism: Homo sapiens
Evidence: text mining, prediction, high-throughput screens or automatic expansion of pathway diagrams; not curated as such by hand

Text-mined or predicted regulation:
ZNF236 (Zinc finger protein 236) induces transcription of [this gene product] [ExTRI; PMID 9832517]
ZNF91 (Zinc finger protein 91) induces transcription of [this gene product] [ExTRI; PMID 1915298]
Transcription factors without a cited paper, each regulates transcription of [this gene product]: CEBPA, E2F4, ETS1, FOS, FOXA1, HNF4A, RUNX1, STAT1 [PAZAR, DoRothEA confidence D]; CTCF [ARACNe-GTEx, PAZAR, DoRothEA confidence D]; ELF1 [ENCODE-proximal]

Target: VPS4B
Identifier: O75351
Protein name: Vacuolar protein sorting-associated protein 4B